Chromatin organisation > DNA methylation > RNA-directed DNA methylation (RdDM) pathway > downstream SUVH-DNAJ methylation reader complex > methylated DNA binding component SUVH1/3
Lotus japonicus, MapMan bin assignment (MapMan store resource 543)

Identifier: 12.5.1.16.1
Parent bin: Chromatin organisation > DNA methylation > RNA-directed DNA methylation (RdDM) pathway > downstream SUVH-DNAJ methylation reader complex

Genes assigned to this bin (3):
- lotjagi3g1v0309900
- lotjagi3g1v0102400
- lotjagi1g1v0655200
